D-alanine biosynthesis in Gemmatimonas groenlandica

Class: Amino-acid biosynthesis. Proteins placed by automatic annotation (unreviewed entries).

Sub-pathway: D-alanine from L-alanine
Step 1 of 1: alanine racemase (EC 5.1.1.1). Genes: alr (HKW67_07110, A0A6M4ING0)
  L-alanine = D-alanine [RHEA:20249]
